LOC105175563 targets
Sesamum indicum, PlantRegMap

Method: promoter scan with the factor's binding motif, no further support

Genes with the motif in their promoter (936):
LOC105155178, LOC105155183, LOC105155188, LOC105155200, LOC105155204, LOC105155216, LOC105155263, LOC105155299, LOC105155322, LOC105155411, LOC105155461, LOC105155511, LOC105155578, LOC105155580, LOC105155637, LOC105155720, LOC105155762, LOC105155791, LOC105155793, LOC105155794, LOC105155801, LOC105155805, LOC105155807, LOC105155844, LOC105155846,
LOC105155892, LOC105155936, LOC105155940, LOC105155976, LOC105156004, LOC105156057, LOC105156068, LOC105156069, LOC105156093, LOC105156139, LOC105156141, LOC105156142, LOC105156178, LOC105156260, LOC105156291, LOC105156333, LOC105156335, LOC105156374, LOC105156385, LOC105156482, LOC105156550, LOC105156574, LOC105156578, LOC105156587, LOC105156678,
LOC105156686, LOC105156709, LOC105156718, LOC105156728, LOC105156732, LOC105156737, LOC105156748, LOC105156777, LOC105156822, LOC105156859, LOC105156873, LOC105156879, LOC105156939, LOC105156952, LOC105156954, LOC105156956, LOC105156969, LOC105156970, LOC105156995, LOC105156997, LOC105157007, LOC105157018, LOC105157045, LOC105157106, LOC105157116,
LOC105157122, LOC105157133, LOC105157205, LOC105157268, LOC105157286, LOC105157335, LOC105157357, LOC105157360, LOC105157363, LOC105157396, LOC105157422, LOC105157458, LOC105157461, LOC105157484, LOC105157539, LOC105157578, LOC105157584, LOC105157620, LOC105157622, LOC105157668, LOC105157700, LOC105157804, LOC105157826, LOC105157831, LOC105157852,
LOC105157857, LOC105157865, LOC105157890, LOC105157907, LOC105157910, LOC105157911, LOC105157912, LOC105157915, LOC105157928, LOC105157943, LOC105157978, LOC105157998, LOC105158027, LOC105158034, LOC105158046, LOC105158151, LOC105158175, LOC105158176, LOC105158208, LOC105158226, LOC105158230, LOC105158239, LOC105158248, LOC105158272, LOC105158299,
LOC105158365, LOC105158371, LOC105158405, LOC105158422, LOC105158476, LOC105158505, LOC105158516, LOC105158529, LOC105158580, LOC105158638, LOC105158640, LOC105158647, LOC105158654, LOC105158719, LOC105158721, LOC105158728, LOC105158738, LOC105158739, LOC105158749, LOC105158797, LOC105158822, LOC105158836, LOC105158861, LOC105158871, LOC105158873,
LOC105158894, LOC105158916, LOC105158988, LOC105158996, LOC105158997, LOC105159001, LOC105159020, LOC105159023, LOC105159032, LOC105159034, LOC105159080, LOC105159133, LOC105159211, LOC105159241, LOC105159267, LOC105159310, LOC105159322, LOC105159323, LOC105159374, LOC105159388, LOC105159404, LOC105159457, LOC105159523, LOC105159611, LOC105159652,
LOC105159680, LOC105159735, LOC105159737, LOC105159758, LOC105159759, LOC105159763, LOC105159800, LOC105159853, LOC105159873, LOC105159877, LOC105159898, LOC105159977, LOC105159998, LOC105160025, LOC105160028, LOC105160034, LOC105160048, LOC105160134, LOC105160160, LOC105160162, LOC105160179, LOC105160207, LOC105160239, LOC105160251, LOC105160312,
LOC105160338, LOC105160386, LOC105160452, LOC105160469, LOC105160508, LOC105160588, LOC105160670, LOC105160689, LOC105160712, LOC105160729, LOC105160735, LOC105160749, LOC105160756, LOC105160881, LOC105160963, LOC105160968, LOC105161057, LOC105161114, LOC105161145, LOC105161202, LOC105161308, LOC105161333, LOC105161343, LOC105161386, LOC105161407,
LOC105161437, LOC105161475, LOC105161499, LOC105161515, LOC105161563, LOC105161615, LOC105161632, LOC105161650, LOC105161668, LOC105161699, LOC105161724, LOC105161729, LOC105161783, LOC105161784, LOC105161802, LOC105161896, LOC105161928, LOC105161936, LOC105161948, LOC105161998, LOC105162005, LOC105162050, LOC105162095, LOC105162138, LOC105162169,
LOC105162174, LOC105162195, LOC105162203, LOC105162238, LOC105162275, LOC105162286, LOC105162300, LOC105162349, LOC105162437, LOC105162440, LOC105162455, LOC105162469, LOC105162495, LOC105162548, LOC105162650, LOC105162661, LOC105162662, LOC105162687, LOC105162711, LOC105162745, LOC105162761, LOC105162770, LOC105162824, LOC105162898, LOC105162901,
LOC105162935, LOC105162937, LOC105162957, LOC105162970, LOC105162988, LOC105162992, LOC105163023, LOC105163034, LOC105163035, LOC105163038, LOC105163043, LOC105163046, LOC105163061, LOC105163062, LOC105163064, LOC105163101, LOC105163120, LOC105163138, LOC105163161, LOC105163183, LOC105163205, LOC105163240, LOC105163246, LOC105163255, LOC105163257,
LOC105163293, LOC105163323, LOC105163340, LOC105163361, LOC105163416, LOC105163419, LOC105163452, LOC105163475, LOC105163500, LOC105163519, LOC105163556, LOC105163574, LOC105163587, LOC105163704, LOC105163768, LOC105163769, LOC105163810, LOC105163855, LOC105163904, LOC105163963, LOC105163984, LOC105164037, LOC105164055, LOC105164066, LOC105164237,
LOC105164291, LOC105164310, LOC105164333, LOC105164366, LOC105164368, LOC105164381, LOC105164430, LOC105164471, LOC105164490, LOC105164509, LOC105164511, LOC105164521, LOC105164532, LOC105164547, LOC105164548, LOC105164601, LOC105164682, LOC105164710, LOC105164715, LOC105164764, LOC105164769, LOC105164808, LOC105164825, LOC105164850, LOC105164853,
LOC105164906, LOC105164962, LOC105165024, LOC105165033, LOC105165069, LOC105165074, LOC105165148, LOC105165174, LOC105165222, LOC105165251, LOC105165273, LOC105165290, LOC105165315, LOC105165328, LOC105165333, LOC105165343, LOC105165356, LOC105165378, LOC105165389, LOC105165403, LOC105165404, LOC105165431, LOC105165432, LOC105165435, LOC105165440,
LOC105165475, LOC105165547, LOC105165594, LOC105165613, LOC105165681, LOC105165682, LOC105165705, LOC105165732, LOC105165757, LOC105165803, LOC105165810, LOC105165864, LOC105165873, LOC105165909, LOC105165938, LOC105165959, LOC105165963, LOC105166041, LOC105166056, LOC105166066, LOC105166083, LOC105166193, LOC105166211, LOC105166251, LOC105166253,
LOC105166269, LOC105166296, LOC105166306, LOC105166330, LOC105166334, LOC105166345, LOC105166346, LOC105166377, LOC105166396, LOC105166416, LOC105166426, LOC105166436, LOC105166522, LOC105166575, LOC105166603, LOC105166611, LOC105166643, LOC105166647, LOC105166652, LOC105166716, LOC105166736, LOC105166747, LOC105166780, LOC105166793, LOC105166841,
LOC105166852, LOC105166878, LOC105166883, LOC105166888, LOC105166894, LOC105166895, LOC105166908, LOC105166938, LOC105167035, LOC105167036, LOC105167040, LOC105167043, LOC105167116, LOC105167130, LOC105167136, LOC105167171, LOC105167191, LOC105167197, LOC105167227, LOC105167252, LOC105167273, LOC105167305, LOC105167314, LOC105167330, LOC105167363,
LOC105167387, LOC105167442, LOC105167499, LOC105167504, LOC105167514, LOC105167531, LOC105167534, LOC105167579, LOC105167587, LOC105167589, LOC105167599, LOC105167621, LOC105167635, LOC105167642, LOC105167677, LOC105167687, LOC105167706, LOC105167746, LOC105167750, LOC105167784, LOC105167839, LOC105167849, LOC105167850, LOC105167901, LOC105167944,
LOC105167991, LOC105168018, LOC105168019, LOC105168022, LOC105168026, LOC105168047, LOC105168051, LOC105168052, LOC105168072, LOC105168085, LOC105168152, LOC105168231, LOC105168250, LOC105168252, LOC105168300, LOC105168368, LOC105168493, LOC105168499, LOC105168529, LOC105168537, LOC105168602, LOC105168613, LOC105168618, LOC105168660, LOC105168661,
LOC105168710, LOC105168737, LOC105168739, LOC105168784, LOC105168804, LOC105168926, LOC105168927, LOC105168941, LOC105168953, LOC105168960, LOC105168986, LOC105169013, LOC105169077, LOC105169090, LOC105169110, LOC105169189, LOC105169396, LOC105169400, LOC105169442, LOC105169443, LOC105169444, LOC105169487, LOC105169506, LOC105169508, LOC105169510,
LOC105169539, LOC105169559, LOC105169649, LOC105169709, LOC105169716, LOC105169726, LOC105169756, LOC105169767, LOC105169778, LOC105169784, LOC105169839, LOC105169850, LOC105169852, LOC105169853, LOC105169885, LOC105169952, LOC105169961, LOC105169968, LOC105169984, LOC105169990, LOC105170016, LOC105170109, LOC105170145, LOC105170146, LOC105170154,
LOC105170196, LOC105170208, LOC105170218, LOC105170236, LOC105170241, LOC105170249, LOC105170308, LOC105170320, LOC105170337, LOC105170348, LOC105170385, LOC105170436, LOC105170466, LOC105170484, LOC105170493, LOC105170497, LOC105170500, LOC105170565, LOC105170574, LOC105170603, LOC105170648, LOC105170669, LOC105170691, LOC105170693, LOC105170694,
LOC105170764, LOC105170794, LOC105170850, LOC105170856, LOC105170860, LOC105170883, LOC105170887, LOC105170896, LOC105170909, LOC105170970, LOC105171043, LOC105171096, LOC105171109, LOC105171125, LOC105171134, LOC105171136, LOC105171144, LOC105171147, LOC105171166, LOC105171170, LOC105171172, LOC105171178, LOC105171186, LOC105171188, LOC105171243,
LOC105171244, LOC105171265, LOC105171285, LOC105171294, LOC105171404, LOC105171428, LOC105171430, LOC105171465, LOC105171470, LOC105171541, LOC105171648, LOC105171695, LOC105171809, LOC105171831, LOC105171842, LOC105171850, LOC105171897, LOC105171952, LOC105172020, LOC105172121, LOC105172144, LOC105172155, LOC105172279, LOC105172290, LOC105172291,
LOC105172299, LOC105172308, LOC105172313, LOC105172334, LOC105172406, LOC105172477, LOC105172486, LOC105172489, LOC105172505, LOC105172541, LOC105172544, LOC105172554, LOC105172579, LOC105172592, LOC105172613, LOC105172678, LOC105172688, LOC105172704, LOC105172707, LOC105172717, LOC105172784, LOC105172831, LOC105172833, LOC105172840, LOC105172841,
LOC105172876, LOC105172890, LOC105172899, LOC105172939, LOC105172974, LOC105172985, LOC105173025, LOC105173119, LOC105173120, LOC105173131, LOC105173144, LOC105173225, LOC105173242, LOC105173250, LOC105173276, LOC105173316, LOC105173326, LOC105173353, LOC105173359, LOC105173364, LOC105173380, LOC105173416, LOC105173440, LOC105173449, LOC105173491,
LOC105173563, LOC105173643, LOC105173694, LOC105173778, LOC105173799, LOC105173817, LOC105173820, LOC105173859, LOC105173899, LOC105173903, LOC105173929, LOC105173938, LOC105173950, LOC105174062, LOC105174064, LOC105174087, LOC105174096, LOC105174099, LOC105174127, LOC105174140, LOC105174201, LOC105174273, LOC105174395, LOC105174455, LOC105174456,
LOC105174480, LOC105174481, LOC105174486, LOC105174502, LOC105174571, LOC105174588, LOC105174596, LOC105174606, LOC105174664, LOC105174746, LOC105174763, LOC105174781, LOC105174842, LOC105174855, LOC105174865, LOC105174886, LOC105174917, LOC105174921, LOC105174939, LOC105174949, LOC105174962, LOC105174963, LOC105174991, LOC105175028, LOC105175066,
LOC105175079, LOC105175095, LOC105175154, LOC105175178, LOC105175184, LOC105175279, LOC105175306, LOC105175353, LOC105175373, LOC105175379, LOC105175397, LOC105175400, LOC105175401, LOC105175402, LOC105175409, LOC105175443, LOC105175453, LOC105175457, LOC105175475, LOC105175476, LOC105175499, LOC105175510, LOC105175513, LOC105175553, LOC105175575,
LOC105175581, LOC105175624, LOC105175663, LOC105175674, LOC105175690, LOC105175694, LOC105175748, LOC105175751, LOC105175774, LOC105175778, LOC105175816, LOC105175850, LOC105175898, LOC105175904, LOC105175906, LOC105175961, LOC105175968, LOC105176004, LOC105176022, LOC105176101, LOC105176117, LOC105176215, LOC105176243, LOC105176245, LOC105176272,
LOC105176326, LOC105176337, LOC105176400, LOC105176474, LOC105176490, LOC105176507, LOC105176520, LOC105176544, LOC105176574, LOC105176598, LOC105176613, LOC105176616, LOC105176644, LOC105176677, LOC105176688, LOC105176692, LOC105176694, LOC105176711, LOC105176718, LOC105176723, LOC105176733, LOC105176735, LOC105176742, LOC105176780, LOC105176811,
LOC105176832, LOC105176902, LOC105177008, LOC105177010, LOC105177055, LOC105177080, LOC105177083, LOC105177111, LOC105177133, LOC105177140, LOC105177146, LOC105177154, LOC105177164, LOC105177172, LOC105177202, LOC105177205, LOC105177208, LOC105177334, LOC105177358, LOC105177360, LOC105177374, LOC105177375, LOC105177378, LOC105177379, LOC105177397,
LOC105177399, LOC105177435, LOC105177441, LOC105177490, LOC105177505, LOC105177514, LOC105177541, LOC105177577, LOC105177589, LOC105177590, LOC105177593, LOC105177603, LOC105177609, LOC105177636, LOC105177643, LOC105177744, LOC105177777, LOC105177821, LOC105177830, LOC105177879, LOC105177916, LOC105177929, LOC105177953, LOC105177966, LOC105177974,
LOC105178027, LOC105178031, LOC105178032, LOC105178040, LOC105178055, LOC105178063, LOC105178088, LOC105178112, LOC105178118, LOC105178164, LOC105178166, LOC105178221, LOC105178235, LOC105178277, LOC105178281, LOC105178293, LOC105178315, LOC105178337, LOC105178342, LOC105178357, LOC105178365, LOC105178373, LOC105178382, LOC105178401, LOC105178524,
LOC105178560, LOC105178597, LOC105178619, LOC105178622, LOC105178636, LOC105178652, LOC105178670, LOC105178698, LOC105178717, LOC105178739, LOC105178803, LOC105178840, LOC105178841, LOC105178914, LOC105179100, LOC105179131, LOC105179203, LOC105179213, LOC105179214, LOC105179226, LOC105179268, LOC105179271, LOC105179307, LOC105179340, LOC105179344,
LOC105179401, LOC105179450, LOC105179457, LOC105179471, LOC105179476, LOC105179515, LOC105179544, LOC105179551, LOC105179578, LOC105179597, LOC105179603, LOC105179626, LOC105179657, LOC105179660, LOC105179723, LOC105179888, LOC105179894, LOC105179909, LOC105179910, LOC105179918, LOC105179937, LOC105179944, LOC105179964, LOC105179983, LOC105180033,
LOC105180118, LOC105180123, LOC105180166, LOC105180271, TRNAA-AGC, TRNAA-CGC, TRNAA-UGC, TRNAF-GAA, TRNAG-UCC, TRNAT-AGU, TRNAY-GUA
